EMBL GEMs Micromonospora narathiwatensis DSM 45248: Glucan Metabolism
Organism: Micromonospora narathiwatensis DSM 45248
5 reactions and 3 genes.
The model file names no subsystems; reactions are grouped by the subsystem or pathway that their identifiers have in BiGG, VMH, KEGG or MetaCyc, so a group may be only a fragment of its pathway.

1. Glucan hydrolysis by beta-1,4- and beta-1,3 glucosidase
   3 H2O + Beta-1,3/1,4-glucan (Barley, n=4, Glc beta1->3,4 Glc) => 4 D-Glucose  (cytosol)
   Genes: WP_091192717.1 or WP_091194883.1

2. Glucan hydrolysis by beta-1,4- and beta-1,3 glucosidase
   5 H2O + Beta-1,3/1,4-glucan (Barley, n=6, Glc beta1->3,4 Glc) => 6 D-Glucose  (cytosol)
   Genes: WP_091192717.1 or WP_091194883.1

3. Glucan hydrolysis by beta-1,4- and beta-1,3 glucosidase
   249 H2O + Beta-1,3/1,4-glucan (Barley, n=1500, Glc beta1->3,4 Glc) => 250 Beta-1,3/1,4-glucan (Barley, n=6, Glc beta1->3,4 Glc)  (extracellular space)
   Genes: WP_091196705.1

4. Glucan hydrolysis by beta-1,4- and beta-1,3 glucosidase
   309 H2O + Beta-1,3/1,4-glucan (Barley, n=1500, Glc beta1->3,4 Glc) => 180 Beta-1,3/1,4-glucan (Barley, n=4, Glc beta1->3,4 Glc) + 130 Beta-1,3/1,4-glucan (Barley, n=6, Glc beta1->3,4 Glc)  (extracellular space)
   Genes: WP_091196705.1

5. Glucan hydrolysis by beta-1,4- and beta-1,3 glucosidase
   374 H2O + Beta-1,3/1,4-glucan (Barley, n=1500, Glc beta1->3,4 Glc) => 375 Beta-1,3/1,4-glucan (Barley, n=4, Glc beta1->3,4 Glc)  (extracellular space)
   Genes: WP_091196705.1

Genes: WP_091192717.1, WP_091194883.1, WP_091196705.1